A KEGG organism pathway
Organism: Olleya aquimaris (Prokaryotes > Bacteria > Bacteroidota > Olleya)
Derived from the reference map by orthology, which does not show that the pathway is active here.

Reactions:
- Malonyl-CoA + Acyl-carrier protein => Malonyl-[acyl-carrier protein]. Malonyl-CoA + Acyl-carrier protein <=> CoA + Malonyl-[acyl-carrier protein] (R01626, EC 2.3.1.39). Catalysed by [acyl-carrier-protein] S-malonyltransferase: fabD (DZC78_07755).

Other genes on the map:
- DZC78_09530: acyl carrier protein [K02078]
- DZC78_10925: acyl-ACP desaturase [K03921; EC 1.14.19.2, 1.14.19.11, 1.14.19.26]

This pathway is Mycolic acid biosynthesis - Olleya aquimaris.
KEGG pathway oaq00074
Class: Metabolism > Lipid metabolism
